Organism: Oryza barthii
Source: ObarthiiCyc enzyme list, placed on PMN pathways by enzyme name (computationally predicted pathway/genome database)

Steps:
1. L-arginine + H+ => agmatine + CO2 (EC 4.1.1.19; location: periplasm (sensu Gram-negative Bacteria), cytosol)
   enzyme: arginine decarboxylase, biosynthetic, encoded by OBART06G01930, OBART08G15660, OBART04G00340
2. H2O + agmatine => ammonium + N-carbamoylputrescine (EC 3.5.3.12)
   enzyme: agmatine deaminase, encoded by OBART10G03780
3. 2 H+ + N-carbamoylputrescine + H2O => putrescine + CO2 + ammonium (EC 3.5.1.53)
   enzyme: N-carbamoylputrescine amidohydrolase, encoded by OBART02G19210

Genes (5): OBART06G01930, OBART08G15660, OBART04G00340, OBART10G03780, OBART02G19210

The pathway described above is: putrescine biosynthesis II

Identifier: PWY-43
Pathway class: Putrescine Biosynthesis
Part of: superpathway of polyamine biosynthesis II
Linked pathways: putrescine -> spermidine biosynthesis I
Evidence in the reference record: computational

Summary (from the reference record of this pathway):
General Information: The polyamines (the most common of which are putrescine, spermidine and spermine) are a group of positively charged organic polycations that are involved in many biological processes, including binding to nucleic acids, stabilizing membranes, and stimulating several enzymes. In plants, polyamines have been involved in senescence and morphogenesis [PMID 11537482]. Their specific molecular functions in vivo are however not yet fully understood. putrescine and spermidine are found in all life forms, and spermine is found mostly in eukaryotes. putrescine is formed from L-arginine by arginine decarboxylase (ADC) (this pathway or, putatively, via putrescine biosynthesis I). [Note: putrescine can also be formed directly from L-ornithine by ornithine decarboxylase (ODC; EC 4.1.1.7). However, it has been shown in the literature that Arabidopsis thaliana most likely lacks enzymes catalyzing reaction EC 4.1.1.17 [PMID 11576438] (but is present in other plant species).] There are two flavors of the ADC pathway. In both cases L-arginine is first converted to agmatine by a biosynthetic arginine decarboxylase. However, in enterobacteria and mycobacteria agmatine is converted directly to putrescine by the enzyme agmatinase (this pathway), while in higher plants, Pseudomonas spp., Aeromonas spp., and lactic bacteria, agmatine is first hydrolyzed by agmatine deiminase into N-carbamoylputrescine and ammonia, and putrescine is formed by removal of the ureido group from N-carbamoylputrescine by the enzyme N-carbamoylputrescine amidohydrolase (this pathway).
